EMBL GEMs Bradyrhizobium erythrophlei GAS242: Lipopolysaccharide Biosynthesis / Recycling
Organism: Bradyrhizobium erythrophlei GAS242
53 reactions and 27 genes.
The model file names no subsystems; reactions are grouped by the subsystem or pathway that their identifiers have in BiGG, VMH, KEGG or MetaCyc, so a group may be only a fragment of its pathway.

1. 3-deoxy -D-manno-octulosonic -acid 8-phosphate synthase (KDOPS), EC 2.5.1.55
   D-Arabinose 5-phosphate + H2O + Phosphoenolpyruvate => 3-Deoxy-D-manno-octulosonate 8-phosphate + Phosphate  (cytosol)
   Genes: WP_079569853.1

2. 3-deoxy-manno-octulosonate-8-phosphatase (KDOPP), EC 3.1.3.45
   H2O + 3-Deoxy-D-manno-octulosonate 8-phosphate => 3-Deoxy-D-manno-2-octulosonate + Phosphate  (cytosol)

3. 3-deoxy-manno-octulosonate cytidylyltransferase (KDOCT2), EC 2.7.7.38
   CTP + 3-Deoxy-D-manno-2-octulosonate => CMP-3-deoxy-D-manno-octulosonate + Diphosphate  (cytosol)
   Genes: WP_079565086.1

4. 3-deoxy-D-manno-octulosonic acid transferase (MOAT), EC 2.4.99.12
   CMP-3-deoxy-D-manno-octulosonate + 2,3,2'3'-Tetrakis(beta-hydroxymyristoyl)-D-glucosaminyl-1,6-beta-D-glucosamine 1,4'-bisphosphate => CMP + H+ + KDO-lipid IV(A)  (cytosol)
   Genes: WP_079567118.1

5. 3-deoxy-D-manno-octulosonic acid transferase (MOAT2), EC 2.4.99.13
   CMP-3-deoxy-D-manno-octulosonate + KDO-lipid IV(A) => CMP + H+ + KDO(2)-lipid IV(A)  (cytosol)
   Genes: WP_079567118.1

6. Endotoxin Synthesis (lauroyl transferase) (EDTXS1), EC 2.3.1.241
   Dodecanoyl-ACP (n-C12:0ACP) + KDO(2)-lipid IV(A) => Acyl carrier protein + KDO(2)-lipid IV(A) with laurate  (cytosol)
   Genes: WP_079568769.1

7. UDP-N-acetylglucosamine acyltransferase (UAGAAT), EC 2.3.1.129
   (R)-3-Hydroxytetradecanoyl-[acyl-carrier protein] + UDP-N-acetyl-D-glucosamine <=> Acyl carrier protein + UDP-3-O-(3-hydroxytetradecanoyl)-N-acetylglucosamine  (cytosol)
   Genes: WP_079569953.1 or (WP_006610957.1 and WP_079569953.1)

8. UDP-2-N-acetylglucose-2,3-diamine acyltransferase (UAGAATN)
   (R)-3-Hydroxytetradecanoyl-[acyl-carrier protein] + UDP-2-N-acetylglucose-2,3-diamine <=> Acyl carrier protein + H+ + UDP-3-N-(3-hydroxytetradecanoyl)-2-N-acetylglucosediamine  (cytosol)
   Genes: WP_079569953.1

9. UDP-3-N-2-N-acetylglucosediamine deacetylase (UHGADAN)
   H2O + UDP-3-N-(3-hydroxytetradecanoyl)-2-N-acetylglucosediamine => Acetate + UDP-3-N-(3-hydroxytetradecanoyl)-glucose-2,3-diamine  (cytosol)

10. UDP-3-N-(3-hydroxymyristoyl)glucosediamine 2-N-acyltransferase (U23GAATN)
   (R)-3-Hydroxytetradecanoyl-[acyl-carrier protein] + UDP-3-N-(3-hydroxytetradecanoyl)-glucose-2,3-diamine => Acyl carrier protein + H+ + UDP-2,3-bis(3-hydroxytetradecanoyl)glucosediamine  (cytosol)
   Genes: WP_079569957.1

11. Lipid A disaccaride synthase (glucosediaminyl) (LPADSSN)
   2,3-Bis(3-hydroxytetradecanoyl)-beta-D-glucosediamine 1-phosphate + UDP-2,3-bis(3-hydroxytetradecanoyl)glucosediamine => H+ + UDP + Lipid A Disaccharide (glucosediaminyl)  (cytosol)
   Genes: WP_079569950.1

12. Tetraacyldisaccharide 4'kinase (glucosediaminyl) (TDSKN)
   ATP + Lipid A Disaccharide (glucosediaminyl) => ADP + H+ + 2,3,2'3'-Tetrakis(beta-hydroxymyristoyl)-D-glucosaminyl-1,6-beta-D-glucosediaminyl 1,4'-bisphosphate  (cytosol)
   Genes: WP_079567119.1

13. 3-deoxy-D-manno-octulosonic acid transferase (glucosediaminyl) (MOATN)
   CMP-3-deoxy-D-manno-octulosonate + 2,3,2'3'-Tetrakis(beta-hydroxymyristoyl)-D-glucosaminyl-1,6-beta-D-glucosediaminyl 1,4'-bisphosphate => CMP + H+ + KDO-lipid IV(A) (glucosediaminyl)  (cytosol)

14. 3-deoxy-D-manno-octulosonic acid transferase (glucosediaminyl) (MOAT2N)
   CMP-3-deoxy-D-manno-octulosonate + KDO-lipid IV(A) (glucosediaminyl) => CMP + H+ + KDO(2)-lipid IV(A) (glucosediaminyl)  (cytosol)

15. Endotoxin Synthesis (lauroyl transferase) (glucosediaminyl) (EDTXS1N)
   Dodecanoyl-ACP (n-C12:0ACP) + KDO(2)-lipid IV(A) (glucosediaminyl) => Acyl carrier protein + KDO(2)-lipid IV(A) with laurate (glucosediaminyl)  (cytosol)
   Genes: WP_079568769.1

16. Endotoxin Synthesis (myristoyl transferase) (glucosediaminyl) (EDTXS2N)
   Myristoyl-ACP (n-C14:0ACP) + KDO(2)-lipid IV(A) with laurate (glucosediaminyl) => Acyl carrier protein + KDO(2)-lipid (A) (glucosediaminyl)  (cytosol)

17. Heptosyltransferase I (LPS core synthesis) (glucosediaminyl) (HEPT1N)
   ADP-L-glycero-D-manno-heptose + KDO(2)-lipid (A) (glucosediaminyl) => ADP + H+ + Heptosyl-kdo2-lipidA (glucosediaminyl)  (cytosol)

18. Heptosyltransferase II (LPS core synthesis) (glucosediaminyl) (HEPT2N)
   ADP-L-glycero-D-manno-heptose + Heptosyl-kdo2-lipidA (glucosediaminyl) => ADP + H+ + Heptosyl-heptosyl-kdo2-lipidA (glucosediaminyl)  (cytosol)

19. Glucosyltransferase (LPS core synthesis) (glucosediamine) (glucosyl-(1->4Hep1)-heptosyl-(1->3)-heptosyl-(1->5)-kdo2-lipidA) (GLCTR4N)
   UDPglucose + Heptosyl-heptosyl-kdo2-lipidA (glucosediaminyl) => H+ + UDP + Glucosyl-heptosyl-heptosyl-kdo2-lipidA (glucosediamine)  (cytosol)
   Genes: WP_079566074.1

20. Heptosyltransferase (LPS core synthesis) (glucosediamine) (heptosyl-(1->3Hep2)-glucosyl-(1->4Hep1)-heptosyl-(1->3)-heptosyl-(1->5)-kdo2-lipidA) (HEPT5N)
   ADP-L-glycero-D-manno-heptose + Glucosyl-heptosyl-heptosyl-kdo2-lipidA (glucosediamine) => ADP + H+ + Heptosyl-glucosyl-heptosyl-heptosyl-kdo2-lipidA (glucosediamine)  (cytosol)

21. Geobacter metallireucens modelified lipid A transport via ABC system (periplasm) (GM2LIPAabcpp)
   ATP [cytosol] + H2O [cytosol] + Heptosyl-glucosyl-heptosyl-heptosyl-kdo2-lipidA (glucosediamine) [cytosol] => ADP [cytosol] + H+ [cytosol] + Phosphate [cytosol] + Heptosyl-glucosyl-heptosyl-heptosyl-kdo2-lipidA (glucosediamine) [periplasm]
   Genes: WP_079571856.1

22. 4-amino-4-deoxy-L-arabinotransferase (LPS lipid A modification, periplasmic face of membrane)) (LA4NTGM2pp)
   Undecaprenyl phosphate-4-amino-4-deoxy-L-arabinose + Heptosyl-glucosyl-heptosyl-heptosyl-kdo2-lipidA (glucosediamine) => Undecaprenyl phosphate + 4-Amino-4-deoxy-L-arabinose modified core oligosaccharide lipid A (G. metallireducens, variant 2)  (periplasm)
   Genes: WP_079570383.1

23. G. metallireducens core lipid A transport via ABC system (periplasm to extracellular) (GM2LIPAabctex)
   ATP [cytosol] + H2O [cytosol] + 4-Amino-4-deoxy-L-arabinose modified core oligosaccharide lipid A (G. metallireducens, variant 2) [periplasm] => ADP [cytosol] + H+ [cytosol] + Phosphate [cytosol] + 4-Amino-4-deoxy-L-arabinose modified core oligosaccharide lipid A (G. metallireducens, variant 2) [extracellular space]

24. Undecaprenyl phosphate transport (cytoplasm to periplasm) (UDCPPtppi)
   Undecaprenyl phosphate [periplasm] => Undecaprenyl phosphate [cytosol]

25. Undecaprenyl phosphate-L-Ara4FN transferase (UPLA4FNT)
   Undecaprenyl phosphate + Uridine 5''-diphospho-{beta}-4-deoxy-4-formamido-L-arabinose => Undecaprenyl phosphate-4-amino-4-formyl-L-arabinose + UDP  (cytosol)
   Genes: WP_079566277.1 or WP_079567111.1 or WP_079569368.1

26. Undecaprenyl phosphate-L-Ara4FN formylase (UPLA4FNF)
   H2O + Undecaprenyl phosphate-4-amino-4-formyl-L-arabinose => Formate + Undecaprenyl phosphate-4-amino-4-deoxy-L-arabinose  (cytosol)

27. Transport (cytoplasm to periplasm) (ULA4Ntppi)
   Undecaprenyl phosphate-4-amino-4-deoxy-L-arabinose [cytosol] => Undecaprenyl phosphate-4-amino-4-deoxy-L-arabinose [periplasm]

28. 4-amino-4-deoxy-L-arabinotransferase (LPS lipid A modification, periplasmic face of membrane)) (LA4NTGM1pp)
   Undecaprenyl phosphate-4-amino-4-deoxy-L-arabinose + Heptosyl-glucosyl-heptosyl-heptosyl-kdo2-lipidA => Undecaprenyl phosphate + 4-Amino-4-deoxy-L-arabinose modified core oligosaccharide lipid A (G. metallireducens, variant 1)  (periplasm)
   Genes: WP_079570383.1

29. G. metallireducens core lipid A transport via ABC system (periplasm to extracellular) (GM1LIPAabctex)
   ATP [cytosol] + H2O [cytosol] + 4-Amino-4-deoxy-L-arabinose modified core oligosaccharide lipid A (G. metallireducens, variant 1) [periplasm] => ADP [cytosol] + H+ [cytosol] + Phosphate [cytosol] + 4-Amino-4-deoxy-L-arabinose modified core oligosaccharide lipid A (G. metallireducens, variant 1) [extracellular space]

30. UDP-N-2,N-3-di-(3-hydroxyacyl)glucosediamine pyrophosphatase (USHDN)
   H2O + UDP-2,3-bis(3-hydroxytetradecanoyl)glucosediamine => 2 H+ + UMP + 2,3-Bis(3-hydroxytetradecanoyl)-beta-D-glucosediamine 1-phosphate  (cytosol)
   Genes: WP_079571820.1

31. UDP-3-O-acetylglucosamine deacetylase (UHGADA), EC 3.5.1.108
   H2O + UDP-3-O-(3-hydroxytetradecanoyl)-N-acetylglucosamine => Acetate + UDP-3-O-(3-hydroxytetradecanoyl)-D-glucosamine  (cytosol)
   Genes: WP_079564039.1

32. UDP-3-O-(3-hydroxymyristoyl)glucosamine acyltransferase (U23GAAT), EC 2.3.1.191
   (R)-3-Hydroxytetradecanoyl-[acyl-carrier protein] + UDP-3-O-(3-hydroxytetradecanoyl)-D-glucosamine => Acyl carrier protein + H+ + UDP-2,3-bis(3-hydroxytetradecanoyl)glucosamine  (cytosol)
   Genes: WP_079569957.1

33. Lipid A disaccaride synthase (LPADSS), EC 2.4.1.182
   2,3-Bis(3-hydroxytetradecanoyl)-beta-D-glucosaminyl 1-phosphate + UDP-2,3-bis(3-hydroxytetradecanoyl)glucosamine => H+ + Lipid A Disaccharide + UDP  (cytosol)
   Genes: WP_079569950.1

34. Tetraacyldisaccharide 4'kinase (TDSK), EC 2.7.1.130
   ATP + Lipid A Disaccharide => ADP + H+ + 2,3,2'3'-Tetrakis(beta-hydroxymyristoyl)-D-glucosaminyl-1,6-beta-D-glucosamine 1,4'-bisphosphate  (cytosol)
   Genes: WP_079567119.1

35. UDP-sugar hydrolase (USHD), EC 3.6.1.54
   H2O + UDP-2,3-bis(3-hydroxytetradecanoyl)glucosamine => 2 H+ + 2,3-Bis(3-hydroxytetradecanoyl)-beta-D-glucosaminyl 1-phosphate + UMP  (cytosol)
   Genes: WP_079571820.1

36. Endotoxin Synthesis (myristoyl transferase) (EDTXS2), EC 2.3.1.243
   KDO(2)-lipid IV(A) with laurate + Myristoyl-ACP (n-C14:0ACP) => Acyl carrier protein + KDO(2)-lipid (A)  (cytosol)

37. Heptosyltransferase I (LPS core synthesis) (HEPT1), EC 2.4
   ADP-L-glycero-D-manno-heptose + KDO(2)-lipid (A) => ADP + H+ + Heptosyl-kdo2-lipidA  (cytosol)

38. Heptosyltransferase II (LPS core synthesis) (HEPT2), EC 2
   ADP-L-glycero-D-manno-heptose + Heptosyl-kdo2-lipidA => ADP + H+ + Heptosyl-heptosyl-kdo2-lipidA  (cytosol)
   Genes: WP_079571849.1

39. Glucosyltransferase (LPS core synthesis) (glucosyl-(1->4Hep1)-heptosyl-(1->3)-heptosyl-(1->5)-kdo2-lipidA) (GLCTR4)
   Heptosyl-heptosyl-kdo2-lipidA + UDPglucose => H+ + UDP + Glucosyl-heptosyl-heptosyl-kdo2-lipidA  (cytosol)
   Genes: WP_079566074.1

40. Heptosyltransferase (LPS core synthesis) (heptosyl-(1->3Hep2)-glucosyl-(1->4Hep1)-heptosyl-(1->3)-heptosyl-(1->5)-kdo2-lipidA) (HEPT5)
   ADP-L-glycero-D-manno-heptose + Glucosyl-heptosyl-heptosyl-kdo2-lipidA => ADP + H+ + Heptosyl-glucosyl-heptosyl-heptosyl-kdo2-lipidA  (cytosol)

41. Geobacter metallireucens modelified lipid A transport via ABC system (periplasm) (GM1LIPAabcpp)
   ATP [cytosol] + H2O [cytosol] + Heptosyl-glucosyl-heptosyl-heptosyl-kdo2-lipidA [cytosol] => ADP [cytosol] + H+ [cytosol] + Phosphate [cytosol] + Heptosyl-glucosyl-heptosyl-heptosyl-kdo2-lipidA [periplasm]
   Genes: WP_079571856.1

42. Lipid A transport via ABC system (periplasm) (LIPAabcpp)
   ATP [cytosol] + H2O [cytosol] + KDO(2)-lipid (A) [cytosol] => ADP [cytosol] + H+ [cytosol] + Phosphate [cytosol] + KDO(2)-lipid (A) [periplasm]
   Genes: WP_079568760.1 or WP_079571856.1

43. Lipid A transport via vector (periplasm to extracellular) (LIPAtex)
   KDO(2)-lipid (A) [periplasm] => KDO(2)-lipid (A) [extracellular space]

44. Sedoheptulose 7-phosphate isomerase (S7PI), EC 5.3.1.28
   Sedoheptulose 7-phosphate => D-Glycero-D-manno-heptose 7-phosphate  (cytosol)
   Genes: WP_079571851.1

45. D-glycero-D-manno-heptose 7-phosphate kinase (GMHEPK)
   ATP + D-Glycero-D-manno-heptose 7-phosphate => ADP + D-Glycero-D-manno-heptose 1,7-bisphosphate + H+  (cytosol)
   Genes: WP_079571845.1

46. D-glycero-D-manno-heptose 1,7-bisphosphate phosphatase (GMHEPPA)
   D-Glycero-D-manno-heptose 1,7-bisphosphate + H2O => D-Glycero-D-manno-heptose 1-phosphate + Phosphate  (cytosol)
   Genes: WP_079571852.1

47. D-glycero-D-manno-hepose 1-phosphate adenyltransferase (GMHEPAT), EC 2.7.7.70
   ATP + D-Glycero-D-manno-heptose 1-phosphate + H+ => ADP-D-glycero-D-manno-heptose + Diphosphate  (cytosol)
   Genes: WP_079571845.1

48. ADP-D-glycero-D-manno-heptose epimerase (AGMHE), EC 5.1.3.20
   ADP-D-glycero-D-manno-heptose => ADP-L-glycero-D-manno-heptose  (cytosol)
   Genes: WP_079571847.1

49. UDP-N-acetylglucosamine 3-dehydrogenase, NAD-dependent (UACGAMDH)
   NAD+ + UDP-N-acetyl-D-glucosamine <=> H+ + NADH + UDP-2-acetamido-2-deoxy-alpha-D-ribo-hexopyranos-3-ulose  (cytosol)
   Genes: WP_079572474.1

50. UDP-2-acetamido-2-deoxy-alpha-D-ribo-hexopyranos-3-ulose 3-aminotransferase (UACGAMOAT)
   L-Glutamate + UDP-2-acetamido-2-deoxy-alpha-D-ribo-hexopyranos-3-ulose <=> 2-Oxoglutarate + UDP-2-N-acetylglucose-2,3-diamine  (cytosol)
   Genes: WP_079571834.1

51. UDP-4''-ketopentose:UDP-4-amino-4-deoxy-L-arabinose aminotransferase (UDPKAAT), EC 2.6.1.87
   L-Glutamate + UDP-4-keto-pyranose <=> 2-Oxoglutarate + Uridine 5''-diphospho-{beta}-4-deoxy-4-amino-L-arabinose  (cytosol)
   Genes: WP_079566178.1

52. UDP-L-Ara4N formyltransferase (ULA4NFT), EC 2.1.2.13
   10-Formyltetrahydrofolate + Uridine 5''-diphospho-{beta}-4-deoxy-4-amino-L-arabinose => H+ + 5,6,7,8-Tetrahydrofolate + Uridine 5''-diphospho-{beta}-4-deoxy-4-formamido-L-arabinose  (cytosol)
   Genes: WP_079565187.1

53. UDP-glucuronate C-4'' decarboxylase (UDPGDC), EC 1.1.1.305
   NAD+ + UDP-D-glucuronate => CO2 + NADH + UDP-4-keto-pyranose  (cytosol)
   Genes: WP_079565187.1